Lipid metabolism > lipid droplet-associated activities > dehydrogenase (STEROLEOSIN/SLO/HSD)
Chenopodium quinoa, MapMan bin assignment (PLAZA 5.0)

Identifier: 5.9.4
Parent bin: Lipid metabolism > lipid droplet-associated activities

Genes assigned to this bin (10):
- AUR62029572
- AUR62029574
- AUR62029575
- AUR62038844
- AUR62038845
- AUR62043538
- AUR62043950
- AUR62044440
- LOC110684604 (11-beta-hydroxysteroid dehydrogenase 1B-like)
- LOC110696769 (11-beta-hydroxysteroid dehydrogenase-like 5)
